Organism: Micromonospora inaquosa. Proteins placed by automatic annotation (unreviewed entries).

Sub-pathway: (R)-pantoate from 3-methyl-2-oxobutanoate
Step 1 of 2: 3-methyl-2-oxobutanoate hydroxymethyltransferase (EC 2.1.2.11). Genes: panB (DLJ59_03615, A0A3N9X223)
  (6R)-5,10-methylene-5,6,7,8-tetrahydrofolate + 3-methyl-2-oxobutanoate + H2O = 2-dehydropantoate + (6S)-5,6,7,8-tetrahydrofolate [RHEA:11824]

Sub-pathway: beta-alanine from L-aspartate
Step 1 of 1: aspartate 1-decarboxylase (EC 4.1.1.11). Genes: panD (DLJ59_08775, A0A3N9WVB7)
  L-aspartate + H(+) = beta-alanine + CO2 [RHEA:19497]

Sub-pathway: (R)-pantothenate from (R)-pantoate and beta-alanine
Step 1 of 1: pantoate--beta-alanine ligase (AMP-forming) (EC 6.3.2.1). Genes: panC (DLJ59_08770, A0A3N9XE68)
  (R)-pantoate + beta-alanine + ATP = (R)-pantothenate + AMP + diphosphate + H(+) [RHEA:10912]

Pathway: (R)-pantothenate biosynthesis (cofactor biosynthesis) in Micromonospora inaquosa.
